MapMan bin: Photosynthesis > photophosphorylation > cytochrome b6/f complex > assembly > assembly factor (HCF164)
Species: Triticum turgidum
Database: MapMan bin assignment (PLAZA 5.0)
Identifier: 1.1.2.9.5
Parent bin: Photosynthesis > photophosphorylation > cytochrome b6/f complex > assembly

Genes assigned to this bin (2):
- TRITD5Av1G208190
- TRITD5Bv1G204530
